Mycolic acid biosynthesis - Mycovorax composti
KEGG pathway cbam00074
Organism: Mycovorax composti (Prokaryotes > Bacteria > Bacteroidota > Mycovorax)
Derived from the reference map by orthology, which does not show that the pathway is active here.
Only part of this genome's gene assignments is listed here.
Class: Metabolism > Lipid metabolism

[Reactions]
* Malonyl-CoA + Acyl-carrier protein => Malonyl-[acyl-carrier protein]. Malonyl-CoA + Acyl-carrier protein <=> CoA + Malonyl-[acyl-carrier protein] (R01626, EC 2.3.1.39). Catalysed by [acyl-carrier-protein] S-malonyltransferase: fabD (PIECOFPK_02210).
* Apo-[acyl-carrier protein] => Acyl-carrier protein. CoA + Apo-[acyl-carrier protein] <=> Adenosine 3',5'-bisphosphate + Acyl-carrier protein (R01625, EC 2.7.8.7). Catalysed by holo-[acyl-carrier protein] synthase: acpS (PIECOFPK_00856).
